Isomerases: intramolecular oxidoreductases (EC 5.3) in the metabolic network seed_Seed208964_1 of Pseudomonas aeruginosa (strain ATCC 15692 / DSM 22644 / CIP 104116 / JCM 14847 / LMG 12228 / 1C / PRS 101 / PAO1)

- hydroxypyruvate aldose-ketose-isomerase (rxn01015): 3-hydroxypyruvate <=> 2-hydroxy-3-oxopropanoate [cytoplasm]. Genes: peg.1502 or peg.551. EC 5.3.1.22
- N-(5-Phospho-beta-D-ribosyl)anthranilate ketol-isomerase (rxn02508): 1-(2-carboxyphenylamino)-1-deoxy-D-ribulose 5-phosphate <=> N-(5-phospho-beta-D-ribosyl)anthranilate [cytoplasm]. Genes: peg.3113. EC 5.3.1.24
- N-(5'-Phospho-D-ribosylformimino)-5-amino-1- (5''-phospho-D-ribosyl)-4-imidazolecarboxamide ketol-isomerase (rxn03175): 1-(5-phospho-beta-D-ribosyl)-5-[(5-phospho-beta-D-ribosylamino)methylideneamino]imidazole-4-carboxamide <=> 5-[(5-phospho-1-deoxy-D-ribulos-1-ylimino)methylamino]-1-(5-phospho-beta-D-ribosyl)imidazole-4-carboxamide [cytoplasm]. Genes: peg.5138. EC 5.3.1.16
- 5-oxo-2,5-dihydrofuran-2-acetate delta3-delat2-isomerase (rxn02971): (S)-muconolactone <=> (4,5-dihydro-5-oxofuran-2-yl)-acetate [cytoplasm]. Genes: peg.2508. EC 5.3.3.4
- D-glycero-beta-D-manno-heptose-7-phosphate aldose-ketose-isomerase (rxn03917): D-glycero-beta-D-manno-heptose 7-phosphate <=> D-sedoheptulose 7-phosphate [cytoplasm]. Genes: peg.4425. EC 5.3.1.28
- 5-Methylthio-5-deoxy-D-ribose-1-phosphate ketol-isomerase (rxn03057): 5-(methylsulfanyl)-alpha-D-ribose 1-phosphate <=> 5-(methylsulfanyl)-D-ribulose 1-phosphate [cytoplasm]. Genes: peg.3169. EC 5.3.1.23
- D-ribose-5-phosphate aldose-ketose-isomerase (rxn00777): alpha-D-ribofuranose 5-phosphate <=> D-ribulose 5-phosphate + 2 H(+) [cytoplasm]. Genes: peg.331. EC 5.3.1.6
- alpha-D-Glucose 6-phosphate ketol-isomerase (rxn01977): beta-D-glucose 6-phosphate <=> D-glucose 6-phosphate [cytoplasm]. Genes: peg.4730. EC 5.3.1.9
- beta-D-Glucose 6-phosphate ketol-isomerase (rxn02380): beta-D-glucose 6-phosphate <=> beta-D-fructose 6-phosphate [cytoplasm]. Genes: peg.4730. EC 5.3.1.9
- D-glucose-6-phosphate aldose-ketose-isomerase (rxn00558): beta-D-fructose 6-phosphate <=> D-glucose 6-phosphate [cytoplasm]. Genes: peg.4730. EC 5.3.1.9
- D-arabinose-5-phosphate aldose-ketose-isomerase (rxn01117): D-arabinose 5-phosphate <=> D-ribulose 5-phosphate [cytoplasm]. Genes: peg.4457. EC 5.3.1.13
- D-glyceraldehyde-3-phosphate aldose-ketose-isomerase (rxn00747): D-glyceraldehyde 3-phosphate <=> dihydroxyacetone phosphate [cytoplasm]. Genes: peg.4746. EC 5.3.1.1
- 5-Carboxymethyl-2-hydroxymuconate delta2,delta4-2-oxo,delta3-isomerase (rxn03040): 5-oxopent-3-ene-1,2,5-tricarboxylic acid <=> (3E,5R)-5-carboxy-2-oxohept-3-enedioate + 3 H(+) [cytoplasm]. Genes: peg.4124. EC 5.3.3.10
- D-mannose-6-phosphate aldose-ketose-isomerase (rxn00559): beta-D-fructose 6-phosphate <=> alpha-D-mannose 6-phosphate [cytoplasm]. Genes: peg.3551. EC 5.3.1.8
